Protein export - Staphylococcus equorum
KEGG pathway seqo03060
Organism: Staphylococcus equorum (Prokaryotes > Bacteria > Bacilli > Staphylococcus)
Genes are placed on KEGG's reference pathway by orthology. The organism may not use every step.
Only part of this genome's gene assignments is listed here.
Class: Genetic Information Processing > Folding, sorting and degradation

The protein export is the active transport of proteins from the cytoplasm to the exterior of the cell, or to the periplasmic compartment in Gram-negative bacteria. The sec dependent pathway is the general protein export system that transports newly synthesized proteins into or across the cell membrane. The translocation channel is formed from a conserved trimeric membrane protein complex, called the Sec61/SecY complex. The twin-arginine translocation (Tat) pathway is another protein transport system that transports folded proteins in bacteria, archaea, and chloroplasts. Many Tat systems comprise three functionally different membrane proteins, TatA, TatB, and TatC, but TatA and TatE seem to have overlapping functions, with TatA having by far the more important role.

Genes:
- SE1039_07920: arsenite-dependent ATPase [K01551; EC 7.3.2.7, 7.3.-.-]
- SE1039_05800: preprotein translocase subunit SecA [K03070; EC 7.4.2.8]
- SE1039_07280: signal peptidase I [K03100; EC 3.4.21.89]
- SE1039_07290: signal peptidase IB [K03100; EC 3.4.21.89]
- SE1039_09430: signal peptidase II [K03101; EC 3.4.23.36]
- SE1039_10530: signal recognition particle protein Srp54 [K03106; EC 3.6.5.4]
